beta-Alanine metabolism in Psychrobacter glaciei
Subsystem of Psychrobacter_glaciei_A27_bc71__testmultiplegenomes_RAST_fbamodel_SEED_model (TheMEMOLab/SalmonMicrobialGenomeAtlas_SMGA), a genome-scale metabolic model of Psychrobacter glaciei. It holds 4 reactions and 9 genes.
The model file names no subsystems; reactions are grouped by the subsystem or pathway that their identifiers have in BiGG, VMH, KEGG or MetaCyc, so a group may be only a fragment of its pathway.

- NAD + CoA + 3-Oxopropanoate <=> NADH + CO2 + Acetyl-CoA in the cytosol_0. 3 Oxopropanoate NAD plus oxidoreductase decarboxylating CoA acetylating (EC 1.2.1.18, 1.2.1.27), encoded by Psychrobacter_glaciei_A27_bc71__testmultiplegenomes.RAST.CDS.1448.
- L-Aspartate + H+ => CO2 + beta-Alanine in the cytosol_0. L aspartate 1 carboxy lyase beta alanine forming (EC 4.1.1.11, 4.1.1.15), encoded by Psychrobacter_glaciei_A27_bc71__testmultiplegenomes.RAST.CDS.402.
- NADH + 2 H+ + beta-Alanine <=> H2O + NAD + 3-Aminopropanal in the cytosol_0. 3 aminopropanal NAD plus oxidoreductase (EC 1.2.1.-, 1.2.1.19, 1.2.1.3), encoded by Psychrobacter_glaciei_A27_bc71__testmultiplegenomes.RAST.CDS.1577 or Psychrobacter_glaciei_A27_bc71__testmultiplegenomes.RAST.CDS.1397 or Psychrobacter_glaciei_A27_bc71__testmultiplegenomes.RAST.CDS.1977 or Psychrobacter_glaciei_A27_bc71__testmultiplegenomes.RAST.CDS.1433 or Psychrobacter_glaciei_A27_bc71__testmultiplegenomes.RAST.CDS.1434 or Psychrobacter_glaciei_A27_bc71__testmultiplegenomes.RAST.CDS.2423.
- ATP + beta-Alanine + Pantoate => PPi + AMP + 2 H+ + PAN in the cytosol_0. Pantoate beta alanine ligase AMP forming (EC 6.3.2.1), encoded by Psychrobacter_glaciei_A27_bc71__testmultiplegenomes.RAST.CDS.334.

Genes: Psychrobacter_glaciei_A27_bc71__testmultiplegenomes.RAST.CDS.1448, Psychrobacter_glaciei_A27_bc71__testmultiplegenomes.RAST.CDS.402, Psychrobacter_glaciei_A27_bc71__testmultiplegenomes.RAST.CDS.1577, Psychrobacter_glaciei_A27_bc71__testmultiplegenomes.RAST.CDS.1397, Psychrobacter_glaciei_A27_bc71__testmultiplegenomes.RAST.CDS.1977, Psychrobacter_glaciei_A27_bc71__testmultiplegenomes.RAST.CDS.1433, Psychrobacter_glaciei_A27_bc71__testmultiplegenomes.RAST.CDS.1434, Psychrobacter_glaciei_A27_bc71__testmultiplegenomes.RAST.CDS.2423, Psychrobacter_glaciei_A27_bc71__testmultiplegenomes.RAST.CDS.334